Putrescine biosynthesis via agmatine pathway in Pseudomonas abietaniphila

Class: Amine and polyamine biosynthesis. Proteins placed by automatic annotation (unreviewed entries).

Sub-pathway: N-carbamoylputrescine from agmatine
Step 1 of 1: agmatine deiminase (EC 3.5.3.12). Genes: aguA (SAMN05216605_12039, A0A1G8Q792)
  agmatine + H2O = N-carbamoylputrescine + NH4(+) [RHEA:18037]
